Organism: Sorghum bicolor
Source: MapMan bin assignment (PLAZA 5.0)

Genes assigned to this bin (1):
- LOC8068594 (melanoma-associated antigen 1)

MapMan bin: DNA damage response > homologous recombination repair (HR) > Smc5-Smc6 complex > NSE1-NSE3-NSE4 subcomplex > component NSE3
Identifier: 14.3.6.2.3
Parent bin: DNA damage response > homologous recombination repair (HR) > Smc5-Smc6 complex > NSE1-NSE3-NSE4 subcomplex
